Pyruvate metabolism - Paenibacillus roseipurpureus
KEGG pathway proo00620
Organism: Paenibacillus roseipurpureus (Prokaryotes > Bacteria > Bacilli > Paenibacillus)
Genes are placed on KEGG's reference pathway by orthology. The organism may not use every step.
Class: Metabolism > Carbohydrate metabolism

Pyruvate oxidation, pyruvate => acetyl-CoA (module M00307, complete in this genome):
1) Pyruvate + Thiamin diphosphate => 2-(alpha-Hydroxyethyl)thiamine diphosphate. Pyruvate + Thiamin diphosphate <=> 2-(alpha-Hydroxyethyl)thiamine diphosphate + CO2 (R00014, EC 1.2.4.1). Catalysed by pyruvate dehydrogenase E1 component subunit alpha: pdhA (MJB10_07375); pyruvate dehydrogenase E1 component subunit beta: MJB10_07380.
2) 2-(alpha-Hydroxyethyl)thiamine diphosphate + Enzyme N6-(lipoyl)lysine <=> [Dihydrolipoyllysine-residue acetyltransferase] S-acetyldihydrolipoyllysine + Thiamin diphosphate (R03270, EC 1.2.4.1). Catalysed by pyruvate dehydrogenase E1 component subunit alpha: pdhA; pyruvate dehydrogenase E1 component subunit beta: MJB10_07380.
3) [Dihydrolipoyllysine-residue acetyltransferase] S-acetyldihydrolipoyllysine <=> Acetyl-CoA + Enzyme N6-(dihydrolipoyl)lysine. Acetyl-CoA + Enzyme N6-(dihydrolipoyl)lysine <=> CoA + [Dihydrolipoyllysine-residue acetyltransferase] S-acetyldihydrolipoyllysine (R02569, EC 2.3.1.12). Catalysed by pyruvate dehydrogenase E2 component (dihydrolipoyllysine-residue acetyltransferase): MJB10_07385.
* Alternative to steps 1-3: Pyruvate => Acetyl-CoA. Pyruvate + CoA + NAD+ <=> Acetyl-CoA + CO2 + NADH + H+ (R00209, EC 1.2.1.104). Catalysed by pyruvate dehydrogenase E1 component subunit alpha: pdhA; pyruvate dehydrogenase E1 component subunit beta: MJB10_07380; dihydrolipoyl dehydrogenase: lpdA (MJB10_07390), lpdA (MJB10_15510); pyruvate dehydrogenase E2 component (dihydrolipoyllysine-residue acetyltransferase): MJB10_07385. Alternatively: 2 Reduced ferredoxin + Acetyl-CoA + CO2 + 2 H+ <=> 2 Oxidized ferredoxin + Pyruvate + CoA (R01196, EC 1.2.7.1, 1.2.7.11). Catalysed by pyruvate ferredoxin oxidoreductase alpha subunit: MJB10_11775; pyruvate ferredoxin oxidoreductase gamma subunit: MJB10_11770; 2-oxoglutarate/2-oxoacid ferredoxin oxidoreductase subunit alpha: MJB10_11715; 2-oxoglutarate/2-oxoacid ferredoxin oxidoreductase subunit beta: MJB10_11720.
4) Enzyme N6-(dihydrolipoyl)lysine <=> Enzyme N6-(lipoyl)lysine. Enzyme N6-(dihydrolipoyl)lysine + NAD+ <=> Enzyme N6-(lipoyl)lysine + NADH + H+ (R07618, EC 1.8.1.4). Catalysed by dihydrolipoyl dehydrogenase: lpdA.

Phosphate acetyltransferase-acetate kinase pathway, acetyl-CoA => acetate (module M00579, complete in this genome):
1) Acetyl-CoA <=> Acetyl phosphate. Acetyl-CoA + Orthophosphate <=> CoA + Acetyl phosphate (R00230, EC 2.3.1.8). Catalysed by putative phosphotransacetylase: MJB10_11725.
2) Acetyl phosphate <=> Acetate. ATP + Acetate <=> ADP + Acetyl phosphate (R00315, EC 2.7.2.1). Catalysed by acetate kinase: MJB10_14790, MJB10_24550.

CAM (Crassulacean acid metabolism), dark (module M00168, complete in this genome):
1) Phosphoenolpyruvate + CO2 => Oxaloacetate. Orthophosphate + Oxaloacetate <=> H2O + Phosphoenolpyruvate + CO2 (R00345, EC 4.1.1.31). Catalysed by phosphoenolpyruvate carboxylase: ppc (MJB10_24675).
2) Oxaloacetate <=> (S)-Malate. (S)-Malate + NAD+ <=> Oxaloacetate + NADH + H+ (R00342, EC 1.1.1.37). Catalysed by malate dehydrogenase: mdh (MJB10_19830).

Further reactions:
* Pyruvate <=> Phosphoenolpyruvate. ATP + Pyruvate + Orthophosphate <=> AMP + Phosphoenolpyruvate + Diphosphate (R00206, EC 2.7.9.1). Catalysed by pyruvate, orthophosphate dikinase: ppdK (MJB10_16235).
* Phosphoenolpyruvate => Pyruvate. ATP + Pyruvate <=> ADP + Phosphoenolpyruvate (R00200, EC 2.7.1.40). Catalysed by pyruvate kinase: pyk (MJB10_01710), pyk (MJB10_19870).
* Acetate <=> Acetyl-CoA. ATP + Acetate + CoA <=> ADP + Acetyl-CoA + Orthophosphate (R00229, EC 6.2.1.13). Catalysed by acetate---CoA ligase (ADP-forming): MJB10_04635.
* Acetyl-CoA + Formate <=> Pyruvate. Acetyl-CoA + Formate <=> CoA + Pyruvate (R00212, EC 2.3.1.54). Catalysed by formate C-acetyltransferase: pflB (MJB10_24590).
* Acetate <=> Acetyl adenylate. ATP + Acetate <=> Diphosphate + Acetyl adenylate (R00316, EC 6.2.1.1). Catalysed by acetyl-CoA synthetase: acsA (MJB10_10745).
* Acetyl adenylate <=> Acetyl-CoA. Acetyl adenylate + CoA <=> AMP + Acetyl-CoA (R00236, EC 6.2.1.1). Catalysed by acetyl-CoA synthetase: acsA.
* Acetyl-CoA => Acetoacetyl-CoA. 2 Acetyl-CoA <=> CoA + Acetoacetyl-CoA (R00238, EC 2.3.1.9). Catalysed by acetyl-CoA C-acetyltransferase: MJB10_11960.
* (S)-Malate <=> Pyruvate. (S)-Malate + NAD+ <=> Pyruvate + CO2 + NADH + H+ (R00214, EC 1.1.1.38). Catalysed by malate dehydrogenase (oxaloacetate-decarboxylating): MJB10_06435, MJB10_08525.
* Acetyl-CoA => Malonyl-CoA. ATP + Acetyl-CoA + HCO3- <=> ADP + Orthophosphate + Malonyl-CoA (R00742, EC 6.4.1.2). Catalysed by acetyl-CoA carboxylase, biotin carboxylase subunit: accC (MJB10_15645); acetyl-CoA carboxylase carboxyl transferase subunit alpha: MJB10_19875; acetyl-CoA carboxylase carboxyl transferase subunit beta: accD (MJB10_19880); acetyl-CoA carboxylase biotin carboxyl carrier protein: accB (MJB10_15650).
* Acetyl-CoA => alpha-Isopropylmalate. alpha-Isopropylmalate + CoA <=> Acetyl-CoA + 3-Methyl-2-oxobutanoic acid + H2O (R01213, EC 2.3.3.13). Catalysed by 2-isopropylmalate synthase: cimA (MJB10_18955), MJB10_21795, MJB10_22845.
* Phosphoenolpyruvate => Pyruvate. Nucleoside triphosphate + Pyruvate <=> NDP + Phosphoenolpyruvate (R02320, EC 2.7.1.40). Catalysed by pyruvate kinase: pyk.
* (S)-Malate <=> Fumarate. (S)-Malate <=> Fumarate + H2O (R01082, EC 4.2.1.2). Catalysed by fumarate hydratase, class I: MJB10_19780; fumarate hydratase, class II: fumC (MJB10_01915).
* (S)-Malate <=> Oxaloacetate. (S)-Malate + FAD <=> Oxaloacetate + FADH2 (R01257, EC 1.1.5.4). Catalysed by malate dehydrogenase (quinone): MJB10_13055.
* Acetaldehyde <=> Acetyl-CoA. Acetaldehyde + CoA + NAD+ <=> Acetyl-CoA + NADH + H+ (R00228, EC 1.2.1.10). Catalysed by acetaldehyde dehydrogenase / alcohol dehydrogenase: adhE (MJB10_24595).
* Acetaldehyde <=> Acetate. Acetaldehyde + NAD+ + H2O <=> Acetate + NADH + H+ (R00710, EC 1.2.1.3). Catalysed by aldehyde dehydrogenase (NAD+): MJB10_04030, MJB10_16170.
* Ethanol <=> Acetaldehyde. Ethanol + NAD+ <=> Acetaldehyde + NADH + H+ (R00754, EC 1.1.1.1). Catalysed by S-(hydroxymethyl)glutathione dehydrogenase / alcohol dehydrogenase: MJB10_16900; acetaldehyde dehydrogenase / alcohol dehydrogenase: adhE.
* (R)-S-Lactoylglutathione => (R)-Lactate. (R)-S-Lactoylglutathione + H2O <=> Glutathione + (R)-Lactate (R01736, EC 3.1.2.6). Catalysed by hydroxyacylglutathione hydrolase: MJB10_03380.
* Methylglyoxal <=> (S)-Lactaldehyde. (S)-Lactaldehyde + NADP+ <=> Methylglyoxal + NADPH + H+ (R02260, EC 1.1.1.283). Catalysed by methylglyoxal/glyoxal reductase: MJB10_26215.

Modules complete in this genome:
* Phosphate acetyltransferase-acetate kinase pathway, acetyl-CoA => acetate (M00579)
* CAM (Crassulacean acid metabolism), dark (M00168)
* Pyruvate oxidation, pyruvate => acetyl-CoA (M00307)
